# Chromatin organisation > post-translational histone modification > histone acetylation > NuA4 histone acetyltransferase complex > Piccolo module > methylation reader component ING1

Organism: Carpinus fangiana
Source: MapMan bin assignment (PLAZA 5.0)

Genes assigned to this bin (2):
- Cfa019497
- Cfa019499

Identifier: 12.3.1.1.1.4
Parent bin: Chromatin organisation > post-translational histone modification > histone acetylation > NuA4 histone acetyltransferase complex > Piccolo module
